# Protein homeostasis > autophagy > phagophore expansion > membrane shuttling > ATG9-2-18 membrane-recruiting complex > component ATG9

Organism: Oryza brachyantha
Source: MapMan bin assignment (PLAZA 5.0)

Genes assigned to this bin (2):
- LOC102701107 (autophagy-related protein 9-like)
- LOC102707289 (autophagy-related protein 9-like)

Identifier: 19.3.3.5.1.1
Parent bin: Protein homeostasis > autophagy > phagophore expansion > membrane shuttling > ATG9-2-18 membrane-recruiting complex
